Pathway: Other glycan degradation - Acetobacter sp. JWB
KEGG pathway acet00511
Organism: Acetobacter sp. JWB (Prokaryotes > Bacteria > Alphaproteobacteria > Acetobacter)
Projected from a reference pathway through KEGG orthologs, so not all of it need apply to this organism.
Class: Metabolism > Glycan biosynthesis and metabolism

## Genes
- DS739_02285: beta-N-acetylhexosaminidase [K12373; EC 3.2.1.52]
